Solute transport > channels > MIP family > small basic intrinsic protein (SIP)
Tarenaya hassleriana, MapMan bin assignment (PLAZA 5.0)

Identifier: 24.3.1.4
Parent bin: Solute transport > channels > MIP family

Genes assigned to this bin (4):
- THA.LOC104814769
- THA.LOC104819082
- THA.LOC104824385
- THA.LOC104827258
